# RNA processing > RNA modification > tRNA-derived fragment biogenesis

Organism: Glycine max
Source: MapMan bin assignment (PLAZA 5.0)

RNA processing > RNA modification > tRNA-derived fragment biogenesis > T2-type RNase (RNS) (15):
- Glyma.03G194500
- Glyma.12G115100
- Glyma.16G028200
- Glyma.20G041900
- LOC100305644 (putative ribonuclease 1)
- LOC100306447 (putative ribonuclease T2)
- LOC100527255 (uncharacterized LOC100527255)
- LOC100527374 (ribonuclease T2 family protein)
- LOC100777706 (ribonuclease 1)
- LOC100778239 (ribonuclease 3)
- LOC100782011 (ribonuclease 1)
- LOC100815624 (ribonuclease 2)
- LOC100815855 (ribonuclease S-2)
- LOC100817818 (ribonuclease 1)
- LOC100819054 (ribonuclease 1)

Identifier: 16.5.11
Parent bin: RNA processing > RNA modification
Child terms with annotated genes: RNA processing > RNA modification > tRNA-derived fragment biogenesis > T2-type RNase (RNS) (15)
